Organism: Aequorivita lipolytica. Proteins placed by automatic annotation (unreviewed entries).

Member: tRNA-guanosine(34) preQ1 transglycosylase (EC 2.4.2.29). Genes: tgt (ESV24_14590, A0A5C6YM17)
  7-aminomethyl-7-carbaguanine + guanosine(34) in tRNA = 7-aminomethyl-7-carbaguanosine(34) in tRNA + guanine [RHEA:24104]
Member: S-adenosylmethionine:tRNA ribosyltransferase-isomerase (EC 2.4.99.17). Genes: queA (ESV24_01860, A0A5C6YVN5)
  7-aminomethyl-7-carbaguanosine(34) in tRNA + S-adenosyl-L-methionine = epoxyqueuosine(34) in tRNA + adenine + L-methionine + 2 H(+) [RHEA:32155]
Member: epoxyqueuosine reductase (EC 1.17.99.6). Genes: queG (ESV24_00705, A0A5C6YTC2)
  epoxyqueuosine(34) in tRNA + AH2 = queuosine(34) in tRNA + A + H2O [RHEA:32159]

Pathway: tRNA-queuosine biosynthesis (trna modification) in Aequorivita lipolytica.
